S-adenosylmethioninamine biosynthesis in Capronia epimyces CBS 606.96

Class: Amine and polyamine biosynthesis. Proteins placed by automatic annotation (unreviewed entries).

Other members. Genes: A1O3_00417 (W9YG84)
